GDP-alpha-D-mannose biosynthesis in Saccharomyces cerevisiae RM11-1a

Class: Nucleotide-sugar biosynthesis. Proteins placed by automatic annotation (unreviewed entries).

Sub-pathway: alpha-D-mannose 1-phosphate from D-fructose 6-phosphate
Step 1 of 2: mannose-6-phosphate isomerase (EC 5.3.1.8). Genes: SCRG_04469 (B3LS14)
  D-mannose 6-phosphate = D-fructose 6-phosphate [RHEA:12356]
Step 2 of 2: phosphomannomutase (EC 5.4.2.8). Genes: SCRG_05502 (B3LUG6)
  alpha-D-mannose 1-phosphate = D-mannose 6-phosphate [RHEA:11140]

Sub-pathway: GDP-alpha-D-mannose from alpha-D-mannose 1-phosphate (GTP route)
Step 1 of 1: mannose-1-phosphate guanylyltransferase (EC 2.7.7.13). Genes: SCRG_00554 (B3LGV3)
  alpha-D-mannose 1-phosphate + GTP + H(+) = GDP-alpha-D-mannose + diphosphate [RHEA:15229]
